3-deoxy-D-manno-octulosonate biosynthesis in Antarcticimicrobium luteum

Class: Carbohydrate biosynthesis. Proteins placed by automatic annotation (unreviewed entries).

Sub-pathway: 3-deoxy-D-manno-octulosonate from D-ribulose 5-phosphate
Step 2 of 3: 3-deoxy-8-phosphooctulonate synthase (EC 2.5.1.55). Genes: kdsA (E1832_21340, A0A4V3AQ31)
  D-arabinose 5-phosphate + phosphoenolpyruvate + H2O = 3-deoxy-alpha-D-manno-2-octulosonate-8-phosphate + phosphate [RHEA:14053]
